DNA replication in Allofrancisella guangzhouensis

Class: Genetic information processing. Proteins placed by automatic annotation (unreviewed entries).

Member: ribonucleoside-diphosphate reductase (EC 1.17.4.1). Genes: SD28_05075 (A0A0A8E637)
  a 2'-deoxyribonucleoside 5'-diphosphate + [thioredoxin]-disulfide + H2O = a ribonucleoside 5'-diphosphate + [thioredoxin]-dithiol [RHEA:23252]
Other members. Genes: SD28_05065 (A0A0A8E4B9)
